One subsystem of EMBL GEMs Marinobacter daepoensis DSM 16072, a genome-scale metabolic model of Marinobacter daepoensis DSM 16072: 168 reactions and 25 genes (part 2 of 2).
The model file names no subsystems; reactions are grouped by the subsystem or pathway that their identifiers have in BiGG, VMH, KEGG or MetaCyc, so a group may be only a fragment of its pathway.

88. Glycerophosphodiester phosphodiesterase (Glycerophosphoinositol), EC 3.1.4.44
   Sn-Glycero-3-phospho-1-inositol + H2O → Glycerol 3-phosphate + H+ + Myo-Inositol  (periplasm)

89. Lysophospholipase L2 (2-acylglycerophosphoethanolamine, n-C16:0), EC 3.1.1.5
   2-Acyl-sn-glycero-3-phosphoethanolamine (n-C16:0) + H2O → Sn-Glycero-3-phosphoethanolamine + H+ + Hexadecanoate (n-C16:0)  (cytosol)
   Genes: WP_051146645.1

90. Glycerophosphodiester phosphodiesterase (Glycerophosphoethanolamine), EC 3.1.4.46
   Sn-Glycero-3-phosphoethanolamine + H2O → Ethanolamine + Glycerol 3-phosphate + H+  (cytosol)
   Genes: WP_029653970.1 or WP_029654526.1 or WP_084694145.1

91. Lysophospholipase L2 (2-acylglycerophosphoethanolamine, n-C18:0), EC 3.1.1.5
   2-Acyl-sn-glycero-3-phosphoethanolamine (n-C18:0) + H2O → Sn-Glycero-3-phosphoethanolamine + H+ + Octadecanoate (n-C18:0)  (cytosol)
   Genes: WP_051146645.1

92. Phosphatidylglycerol phosphate phosphatase (periplasm, n-C14:0), EC 3.1.3.27
   H2O + Phosphatidylglycerophosphate (didodecanoyl, n-C12:0) → Phosphatidylglycerol (didodecanoyl, n-C12:0) + Phosphate  (periplasm)
   Genes: WP_029655228.1

93. Cardiolipin synthase (periplasmic, n-C12:0)
   2 Phosphatidylglycerol (didodecanoyl, n-C12:0) ⇌ Cardiolipin (tetradodecanoyl, n-C12:0) + Glycerol  (periplasm)
   Genes: WP_029654415.1 or WP_029654734.1

94. Cardiolipin hydrolase (periplasm, n-C12:0)
   Cardiolipin (tetradodecanoyl, n-C12:0) + H2O → H+ + 1,2-didodecanoyl-sn-glycerol 3-phosphate + Phosphatidylglycerol (didodecanoyl, n-C12:0)  (periplasm)

95. Phospholipase A2 (phosphatidate, n-C12:0) (periplasm), EC 3.1.1.4
   H2O + 1,2-didodecanoyl-sn-glycerol 3-phosphate → 1-dodecanoyl-sn-glycerol 3-phosphate + Dodecanoate (n-C12:0) + H+  (periplasm)
   Genes: WP_029654369.1

96. Lysophospholipase L1 (2-acylglycerophosphotidate, n-C12:0) (periplasm), EC 3.1.1.5
   1-dodecanoyl-sn-glycerol 3-phosphate + H2O → Dodecanoate (n-C12:0) + Glycerol 3-phosphate + H+  (periplasm)
   Genes: WP_029653740.1

97. Phospholipase A1 (phosphatidylglycerol, n-C12:0) (periplasm)
   H2O + Phosphatidylglycerol (didodecanoyl, n-C12:0) → 2-Acyl-sn-glycero-3-phosphoglycerol (n-C12:0) + Dodecanoate (n-C12:0) + H+  (periplasm)
   Genes: WP_029654369.1

98. Phospholipase A2 (phosphatidylglycerol, n-C12:0) (periplasm)
   H2O + Phosphatidylglycerol (didodecanoyl, n-C12:0) → 1-Acyl-sn-glycero-3-phosphoglycerol (n-C12:0) + Dodecanoate (n-C12:0) + H+  (periplasm)
   Genes: WP_029654369.1

99. Lysophospholipase L1 (2-acylglycerophosphoglycerol, n-C12:0) (periplasm)
   1-Acyl-sn-glycero-3-phosphoglycerol (n-C12:0) + H2O → Dodecanoate (n-C12:0) + Glycerophosphoglycerol + H+  (periplasm)
   Genes: WP_029653740.1

100. Cardiolipin synthase (periplasmic, n-C14:0)
   2 Phosphatidylglycerol (ditetradecanoyl, n-C14:0) ⇌ Cardiolipin (tetratetradecanoyl, n-C14:0) + Glycerol  (periplasm)
   Genes: WP_029654734.1

101. Cardiolipin hydrolase (periplasm, n-C14:0)
   Cardiolipin (tetratetradecanoyl, n-C14:0) + H2O → H+ + 1,2-ditetradecanoyl-sn-glycerol 3-phosphate + Phosphatidylglycerol (ditetradecanoyl, n-C14:0)  (periplasm)

102. Phospholipase A2 (phosphatidate, n-C14:0) (periplasm), EC 3.1.1.4
   H2O + 1,2-ditetradecanoyl-sn-glycerol 3-phosphate → 1-tetradecanoyl-sn-glycerol 3-phosphate + H+ + Tetradecanoate (n-C14:0)  (periplasm)
   Genes: WP_029654369.1

103. Lysophospholipase L1 (2-acylglycerophosphotidate, n-C14:0) (periplasm), EC 3.1.1.5
   1-tetradecanoyl-sn-glycerol 3-phosphate + H2O → Glycerol 3-phosphate + H+ + Tetradecanoate (n-C14:0)  (periplasm)
   Genes: WP_029653740.1

104. Phospholipase A1 (phosphatidylglycerol, n-C14:0) (periplasm)
   H2O + Phosphatidylglycerol (ditetradecanoyl, n-C14:0) → 2-Acyl-sn-glycero-3-phosphoglycerol (n-C14:0) + H+ + Tetradecanoate (n-C14:0)  (periplasm)
   Genes: WP_029654369.1

105. Phospholipase A2 (phosphatidylglycerol, n-C14:0) (periplasm)
   H2O + Phosphatidylglycerol (ditetradecanoyl, n-C14:0) → 1-Acyl-sn-glycero-3-phosphoglycerol (n-C14:0) + H+ + Tetradecanoate (n-C14:0)  (periplasm)
   Genes: WP_029654369.1

106. Lysophospholipase L1 (2-acylglycerophosphoglycerol, n-C14:0) (periplasm)
   1-Acyl-sn-glycero-3-phosphoglycerol (n-C14:0) + H2O → Glycerophosphoglycerol + H+ + Tetradecanoate (n-C14:0)  (periplasm)
   Genes: WP_029653740.1

107. Cardiolipin synthase (periplasmic, n-C14:1)
   2 Phosphatidylglycerol (ditetradec-7-enoyl, n-C14:1) ⇌ Cardiolipin (tetratetradec-7-enoyl, n-C14:1) + Glycerol  (periplasm)
   Genes: WP_029654734.1

108. Cardiolipin hydrolase (periplasm, n-C14:1)
   Cardiolipin (tetratetradec-7-enoyl, n-C14:1) + H2O → H+ + 1,2-ditetradec-7-enoyl-sn-glycerol 3-phosphate + Phosphatidylglycerol (ditetradec-7-enoyl, n-C14:1)  (periplasm)

109. Phospholipase A2 (phosphatidate, n-C14:1) (periplasm), EC 3.1.1.4
   H2O + 1,2-ditetradec-7-enoyl-sn-glycerol 3-phosphate → 1-tetradec-7-enoyl-sn-glycerol 3-phosphate + H+ + Tetradecenoate (n-C14:1)  (periplasm)
   Genes: WP_029654369.1

110. Lysophospholipase L1 (2-acylglycerophosphotidate, n-C14:1) (periplasm), EC 3.1.1.5
   1-tetradec-7-enoyl-sn-glycerol 3-phosphate + H2O → Glycerol 3-phosphate + H+ + Tetradecenoate (n-C14:1)  (periplasm)
   Genes: WP_029653740.1

111. Phospholipase A1 (phosphatidylglycerol, n-C14:1) (periplasm)
   H2O + Phosphatidylglycerol (ditetradec-7-enoyl, n-C14:1) → 2-Acyl-sn-glycero-3-phosphoglycerol (n-C14:1) + H+ + Tetradecenoate (n-C14:1)  (periplasm)
   Genes: WP_029654369.1

112. Phospholipase A2 (phosphatidylglycerol, n-C14:1) (periplasm)
   H2O + Phosphatidylglycerol (ditetradec-7-enoyl, n-C14:1) → 1-Acyl-sn-glycero-3-phosphoglycerol (n-C14:1) + H+ + Tetradecenoate (n-C14:1)  (periplasm)
   Genes: WP_029654369.1

113. Lysophospholipase L1 (2-acylglycerophosphoglycerol, n-C14:1) (periplasm)
   1-Acyl-sn-glycero-3-phosphoglycerol (n-C14:1) + H2O → Glycerophosphoglycerol + H+ + Tetradecenoate (n-C14:1)  (periplasm)
   Genes: WP_029653740.1

114. Cardiolipin synthase (periplasmic, n-C16:0)
   2 Phosphatidylglycerol (dihexadecanoyl, n-C16:0) ⇌ Cardiolipin (tetrahexadecanoyl, n-C16:0) + Glycerol  (periplasm)
   Genes: WP_029654415.1 or WP_029654734.1

115. Cardiolipin hydrolase (periplasm, n-C16:0)
   Cardiolipin (tetrahexadecanoyl, n-C16:0) + H2O → H+ + 1,2-dihexadecanoyl-sn-glycerol 3-phosphate + Phosphatidylglycerol (dihexadecanoyl, n-C16:0)  (periplasm)

116. Phospholipase A2 (phosphatidate, n-C16:0) (periplasm), EC 3.1.1.4
   H2O + 1,2-dihexadecanoyl-sn-glycerol 3-phosphate → 1-hexadecanoyl-sn-glycerol 3-phosphate + H+ + Hexadecanoate (n-C16:0)  (periplasm)
   Genes: WP_029654369.1

117. Lysophospholipase L1 (2-acylglycerophosphotidate, n-C16:0) (periplasm), EC 3.1.1.5
   1-hexadecanoyl-sn-glycerol 3-phosphate + H2O → Glycerol 3-phosphate + H+ + Hexadecanoate (n-C16:0)  (periplasm)
   Genes: WP_029653740.1

118. Phospholipase A1 (phosphatidylglycerol, n-C16:0) (periplasm)
   H2O + Phosphatidylglycerol (dihexadecanoyl, n-C16:0) → 2-Acyl-sn-glycero-3-phosphoglycerol (n-C16:0) + H+ + Hexadecanoate (n-C16:0)  (periplasm)
   Genes: WP_029654369.1

119. Phospholipase A2 (phosphatidylglycerol, n-C16:0) (periplasm)
   H2O + Phosphatidylglycerol (dihexadecanoyl, n-C16:0) → 1-Acyl-sn-glycero-3-phosphoglycerol (n-C16:0) + H+ + Hexadecanoate (n-C16:0)  (periplasm)
   Genes: WP_029654369.1

120. Lysophospholipase L1 (2-acylglycerophosphoglycerol, n-C16:0) (periplasm)
   1-Acyl-sn-glycero-3-phosphoglycerol (n-C16:0) + H2O → Glycerophosphoglycerol + H+ + Hexadecanoate (n-C16:0)  (periplasm)
   Genes: WP_029653740.1

121. Cardiolipin synthase (periplasmic, n-C16:1)
   2 Phosphatidylglycerol (dihexadec-9-enoyl, n-C16:1) ⇌ Cardiolipin (tetrahexadec-9-enoyl, n-C16:1) + Glycerol  (periplasm)
   Genes: WP_029654415.1 or WP_029654734.1

122. Cardiolipin hydrolase (periplasm, n-C16:1)
   Cardiolipin (tetrahexadec-9-enoyl, n-C16:1) + H2O → H+ + 1,2-dihexadec-9-enoyl-sn-glycerol 3-phosphate + Phosphatidylglycerol (dihexadec-9-enoyl, n-C16:1)  (periplasm)

123. Phospholipase A2 (phosphatidate, n-C16:1) (periplasm)
   H2O + 1,2-dihexadec-9-enoyl-sn-glycerol 3-phosphate → 1-hexadec-9-enoyl-sn-glycerol 3-phosphate + H+ + Hexadecenoate (n-C16:1)  (periplasm)
   Genes: WP_029654369.1

124. Lysophospholipase L1 (2-acylglycerophosphotidate, n-C16:1) (periplasm)
   1-hexadec-9-enoyl-sn-glycerol 3-phosphate + H2O → Glycerol 3-phosphate + H+ + Hexadecenoate (n-C16:1)  (periplasm)
   Genes: WP_029653740.1

125. Phospholipase A1 (phosphatidylglycerol, n-C16:1) (periplasm)
   H2O + Phosphatidylglycerol (dihexadec-9-enoyl, n-C16:1) → 2-Acyl-sn-glycero-3-phosphoglycerol (n-C16:1) + H+ + Hexadecenoate (n-C16:1)  (periplasm)
   Genes: WP_029654369.1

126. Phospholipase A2 (phosphatidylglycerol, n-C16:1) (periplasm)
   H2O + Phosphatidylglycerol (dihexadec-9-enoyl, n-C16:1) → 1-Acyl-sn-glycero-3-phosphoglycerol (n-C16:1) + H+ + Hexadecenoate (n-C16:1)  (periplasm)
   Genes: WP_029654369.1

127. Lysophospholipase L1 (2-acylglycerophosphoglycerol, n-C16:1) (periplasm)
   1-Acyl-sn-glycero-3-phosphoglycerol (n-C16:1) + H2O → Glycerophosphoglycerol + H+ + Hexadecenoate (n-C16:1)  (periplasm)
   Genes: WP_029653740.1

128. Cardiolipin synthase (periplasmic, n-C18:0)
   2 Phosphatidylglycerol (dioctadecanoyl, n-C18:0) ⇌ Cardiolipin (tetraoctadecanoyl, n-C18:0) + Glycerol  (periplasm)
   Genes: WP_029654415.1 or WP_029654734.1

129. Cardiolipin hydrolase (periplasm, n-C18:0)
   Cardiolipin (tetraoctadecanoyl, n-C18:0) + H2O → H+ + 1,2-dioctadecanoyl-sn-glycerol 3-phosphate + Phosphatidylglycerol (dioctadecanoyl, n-C18:0)  (periplasm)

130. Phospholipase A2 (phosphatidate, n-C18:0) (periplasm), EC 3.1.1.4
   H2O + 1,2-dioctadecanoyl-sn-glycerol 3-phosphate → 1-octadecanoyl-sn-glycerol 3-phosphate + H+ + Octadecanoate (n-C18:0)  (periplasm)
   Genes: WP_029654369.1

131. Lysophospholipase L1 (2-acylglycerophosphotidate, n-C18:0) (periplasm), EC 3.1.1.5
   1-octadecanoyl-sn-glycerol 3-phosphate + H2O → Glycerol 3-phosphate + H+ + Octadecanoate (n-C18:0)  (periplasm)
   Genes: WP_029653740.1

132. Phospholipase A1 (phosphatidylglycerol, n-C18:0) (periplasm)
   H2O + Phosphatidylglycerol (dioctadecanoyl, n-C18:0) → 2-Acyl-sn-glycero-3-phosphoglycerol (n-C18:0) + H+ + Octadecanoate (n-C18:0)  (periplasm)
   Genes: WP_029654369.1

133. Phospholipase A2 (phosphatidylglycerol, n-C18:0) (periplasm)
   H2O + Phosphatidylglycerol (dioctadecanoyl, n-C18:0) → 1-Acyl-sn-glycero-3-phosphoglycerol (n-C18:0) + H+ + Octadecanoate (n-C18:0)  (periplasm)
   Genes: WP_029654369.1

134. Lysophospholipase L1 (2-acylglycerophosphoglycerol, n-C18:0) (periplasm)
   1-Acyl-sn-glycero-3-phosphoglycerol (n-C18:0) + H2O → Glycerophosphoglycerol + H+ + Octadecanoate (n-C18:0)  (periplasm)
   Genes: WP_029653740.1

135. Cardiolipin synthase (periplasmic, n-C18:1)
   2 Phosphatidylglycerol (dioctadec-11-enoyl, n-C18:1) ⇌ Cardiolipin (tetraoctadec-11-enoyl, n-C18:1) + Glycerol  (periplasm)
   Genes: WP_029654415.1 or WP_029654734.1

136. Cardiolipin hydrolase (periplasm, n-C18:1)
   Cardiolipin (tetraoctadec-11-enoyl, n-C18:1) + H2O → H+ + 1,2-dioctadec-11-enoyl-sn-glycerol 3-phosphate + Phosphatidylglycerol (dioctadec-11-enoyl, n-C18:1)  (periplasm)

137. Phospholipase A2 (phosphatidate, n-C18:1) (periplasm)
   H2O + 1,2-dioctadec-11-enoyl-sn-glycerol 3-phosphate → 1-octadec-11-enoyl-sn-glycerol 3-phosphate + H+ + Octadecenoate (n-C18:1)  (periplasm)
   Genes: WP_029654369.1

138. Lysophospholipase L1 (2-acylglycerophosphotidate, n-C18:1) (periplasm)
   1-octadec-11-enoyl-sn-glycerol 3-phosphate + H2O → Glycerol 3-phosphate + H+ + Octadecenoate (n-C18:1)  (periplasm)
   Genes: WP_029653740.1

139. Phospholipase A1 (phosphatidylglycerol, n-C18:1) (periplasm)
   H2O + Phosphatidylglycerol (dioctadec-11-enoyl, n-C18:1) → 2-Acyl-sn-glycero-3-phosphoglycerol (n-C18:1) + H+ + Octadecenoate (n-C18:1)  (periplasm)
   Genes: WP_029654369.1

140. Phospholipase A2 (phosphatidylglycerol, n-C18:1) (periplasm)
   H2O + Phosphatidylglycerol (dioctadec-11-enoyl, n-C18:1) → 1-Acyl-sn-glycero-3-phosphoglycerol (n-C18:1) + H+ + Octadecenoate (n-C18:1)  (periplasm)
   Genes: WP_029654369.1

141. Lysophospholipase L1 (2-acylglycerophosphoglycerol, n-C18:1) (periplasm)
   1-Acyl-sn-glycero-3-phosphoglycerol (n-C18:1) + H2O → Glycerophosphoglycerol + H+ + Octadecenoate (n-C18:1)  (periplasm)
   Genes: WP_029653740.1

142. Phosphatidylglycerol phosphate phosphatase (periplasm, n-C14:0)
   H2O + Phosphatidylglycerophosphate (ditetradecanoyl, n-C14:0) → Phosphatidylglycerol (ditetradecanoyl, n-C14:0) + Phosphate  (periplasm)
   Genes: WP_029655228.1

143. Phosphatidylglycerol phosphate phosphatase (periplasm, n-C14:1)
   H2O + Phosphatidylglycerophosphate (ditetradec-7-enoyl, n-C14:1) → Phosphatidylglycerol (ditetradec-7-enoyl, n-C14:1) + Phosphate  (periplasm)
   Genes: WP_029655228.1

144. Phosphatidylglycerol phosphate phosphatase (periplasm, n-C16:0), EC 3.1.3.27
   H2O + Phosphatidylglycerophosphate (dihexadecanoyl, n-C16:0) → Phosphatidylglycerol (dihexadecanoyl, n-C16:0) + Phosphate  (periplasm)
   Genes: WP_029655228.1

145. Phosphatidylglycerol phosphate phosphatase (periplasm, n-C16:1), EC 3.1.3.27
   H2O + Phosphatidylglycerophosphate (dihexadec-9-enoyl, n-C16:1) → Phosphatidylglycerol (dihexadec-9-enoyl, n-C16:1) + Phosphate  (periplasm)
   Genes: WP_029655228.1

146. Phosphatidylglycerol phosphate phosphatase (periplasm, n-C18:0), EC 3.1.3.27
   H2O + Phosphatidylglycerophosphate (dioctadecanoyl, n-C18:0) → Phosphatidylglycerol (dioctadecanoyl, n-C18:0) + Phosphate  (periplasm)
   Genes: WP_029655228.1

147. Phosphatidylglycerol phosphate phosphatase (periplasm, n-C18:1), EC 3.1.3.27
   H2O + Phosphatidylglycerophosphate (dioctadec-11-enoyl, n-C18:1) → Phosphatidylglycerol (dioctadec-11-enoyl, n-C18:1) + Phosphate  (periplasm)
   Genes: WP_029655228.1

148. Phospholipase A1 (phosphatidylethanolamine, n-C12:0) (periplasm)
   H2O + Phosphatidylethanolamine (didodecanoyl, n-C12:0) → 2-Acyl-sn-glycero-3-phosphoethanolamine (n-C12:0) + Dodecanoate (n-C12:0) + H+  (periplasm)
   Genes: WP_029654369.1

149. Phospholipase A1 (phosphatidylethanolamine, n-C14:0) (periplasm)
   H2O + Phosphatidylethanolamine (ditetradecanoyl, n-C14:0) → 2-Acyl-sn-glycero-3-phosphoethanolamine (n-C14:0) + H+ + Tetradecanoate (n-C14:0)  (periplasm)
   Genes: WP_029654369.1

150. Phospholipase A1 (phosphatidylethanolamine, n-C14:1) (periplasm)
   H2O + Phosphatidylethanolamine (ditetradec-7-enoyl, n-C14:1) → 2-Acyl-sn-glycero-3-phosphoethanolamine (n-C14:1) + H+ + Tetradecenoate (n-C14:1)  (periplasm)
   Genes: WP_029654369.1

151. Phospholipase A1 (phosphatidylethanolamine, n-C16:0) (periplasm), EC 3.1.1.32
   H2O + Phosphatidylethanolamine (dihexadecanoyl, n-C16:0) → 2-Acyl-sn-glycero-3-phosphoethanolamine (n-C16:0) + H+ + Hexadecanoate (n-C16:0)  (periplasm)
   Genes: WP_029654369.1

152. Phospholipase A1 (phosphatidylethanolamine, n-C16:1) (periplasm)
   H2O + Phosphatidylethanolamine (dihexadec-9enoyl, n-C16:1) → 2-Acyl-sn-glycero-3-phosphoethanolamine (n-C16:1) + H+ + Hexadecenoate (n-C16:1)  (periplasm)
   Genes: WP_029654369.1

153. Phospholipase A1 (phosphatidylethanolamine, n-C18:0) (periplasm), EC 3.1.1.32
   H2O + Phosphatidylethanolamine (dioctadecanoyl, n-C18:0) → 2-Acyl-sn-glycero-3-phosphoethanolamine (n-C18:0) + H+ + Octadecanoate (n-C18:0)  (periplasm)
   Genes: WP_029654369.1

154. Phospholipase A1 (phosphatidylethanolamine, n-C18:1) (periplasm)
   H2O + Phosphatidylethanolamine (dioctadec-11-enoyl, n-C18:1) → 2-Acyl-sn-glycero-3-phosphoethanolamine (n-C18:1) + H+ + Octadecenoate (n-C18:1)  (periplasm)
   Genes: WP_029654369.1

155. Phospholipase A2 (phosphatidylethanolamine, n-C12:0) (periplasm)
   H2O + Phosphatidylethanolamine (didodecanoyl, n-C12:0) → 1-Acyl-sn-glycero-3-phosphoethanolamine (n-C12:0) + Dodecanoate (n-C12:0) + H+  (periplasm)
   Genes: WP_029654369.1

156. Lysophospholipase L1 (2-acylglycerophosphoethanolamine, n-C12:0) (periplasm)
   1-Acyl-sn-glycero-3-phosphoethanolamine (n-C12:0) + H2O → Dodecanoate (n-C12:0) + Sn-Glycero-3-phosphoethanolamine + H+  (periplasm)
   Genes: WP_029653740.1

157. Phospholipase A2 (phosphatidylethanolamine, n-C14:0) (periplasm)
   H2O + Phosphatidylethanolamine (ditetradecanoyl, n-C14:0) → 1-Acyl-sn-glycero-3-phosphoethanolamine (n-C14:0) + H+ + Tetradecanoate (n-C14:0)  (periplasm)
   Genes: WP_029654369.1

158. Lysophospholipase L1 (2-acylglycerophosphoethanolamine, n-C14:0) (periplasm)
   1-Acyl-sn-glycero-3-phosphoethanolamine (n-C14:0) + H2O → Sn-Glycero-3-phosphoethanolamine + H+ + Tetradecanoate (n-C14:0)  (periplasm)
   Genes: WP_029653740.1

159. Phospholipase A2 (phosphatidylethanolamine, n-C14:1) (periplasm)
   H2O + Phosphatidylethanolamine (ditetradec-7-enoyl, n-C14:1) → 1-Acyl-sn-glycero-3-phosphoethanolamine (n-C14:1) + H+ + Tetradecenoate (n-C14:1)  (periplasm)
   Genes: WP_029654369.1

160. Lysophospholipase L1 (2-acylglycerophosphoethanolamine, n-C14:1) (periplasm)
   1-Acyl-sn-glycero-3-phosphoethanolamine (n-C14:1) + H2O → Sn-Glycero-3-phosphoethanolamine + H+ + Tetradecenoate (n-C14:1)  (periplasm)
   Genes: WP_029653740.1

161. Phospholipase A2 (phosphatidylethanolamine, n-C16:0) (periplasm)
   H2O + Phosphatidylethanolamine (dihexadecanoyl, n-C16:0) → 1-Acyl-sn-glycero-3-phosphoethanolamine (n-C16:0) + H+ + Hexadecanoate (n-C16:0)  (periplasm)
   Genes: WP_029654369.1

162. Lysophospholipase L1 (2-acylglycerophosphoethanolamine, n-C16:0) (periplasm)
   1-Acyl-sn-glycero-3-phosphoethanolamine (n-C16:0) + H2O → Sn-Glycero-3-phosphoethanolamine + H+ + Hexadecanoate (n-C16:0)  (periplasm)
   Genes: WP_029653740.1

163. Phospholipase A2 (phosphatidylethanolamine, n-C16:1) (periplasm)
   H2O + Phosphatidylethanolamine (dihexadec-9enoyl, n-C16:1) → 1-Acyl-sn-glycero-3-phosphoethanolamine (n-C16:1) + H+ + Hexadecenoate (n-C16:1)  (periplasm)
   Genes: WP_029654369.1

164. Lysophospholipase L1 (2-acylglycerophosphoethanolamine, n-C16:1) (periplasm)
   1-Acyl-sn-glycero-3-phosphoethanolamine (n-C16:1) + H2O → Sn-Glycero-3-phosphoethanolamine + H+ + Hexadecenoate (n-C16:1)  (periplasm)
   Genes: WP_029653740.1

165. Phospholipase A2 (phosphatidylethanolamine, n-C18:0) (periplasm)
   H2O + Phosphatidylethanolamine (dioctadecanoyl, n-C18:0) → 1-Acyl-sn-glycero-3-phosphoethanolamine (n-C18:0) + H+ + Octadecanoate (n-C18:0)  (periplasm)
   Genes: WP_029654369.1

166. Lysophospholipase L1 (2-acylglycerophosphoethanolamine, n-C18:0) (periplasm)
   1-Acyl-sn-glycero-3-phosphoethanolamine (n-C18:0) + H2O → Sn-Glycero-3-phosphoethanolamine + H+ + Octadecanoate (n-C18:0)  (periplasm)
   Genes: WP_029653740.1

167. Phospholipase A2 (phosphatidylethanolamine, n-C18:1) (periplasm)
   H2O + Phosphatidylethanolamine (dioctadec-11-enoyl, n-C18:1) → 1-Acyl-sn-glycero-3-phosphoethanolamine (n-C18:1) + H+ + Octadecenoate (n-C18:1)  (periplasm)
   Genes: WP_029654369.1

168. Lysophospholipase L1 (2-acylglycerophosphoethanolamine, n-C18:1) (periplasm)
   1-Acyl-sn-glycero-3-phosphoethanolamine (n-C18:1) + H2O → Sn-Glycero-3-phosphoethanolamine + H+ + Octadecenoate (n-C18:1)  (periplasm)
   Genes: WP_029653740.1

Subsystem: Glycerophospholipid metabolism